Carbohydrate-active enzymes of one genome, by CAZy family (locus or protein name [GenBank protein]).
Glycoside Hydrolases (GH) in 22 proteins; GlycosylTransferases (GT) in 32 proteins; Carbohydrate Esterases (CE) in 2 proteins; Carbohydrate-Binding Modules (CBM) in 7 proteins

GH3 (1): A7970_03910 [ANT36190.1]
GH13 (4): A7970_07165 [ANT36728.1]; A7970_07170 [ANT38978.1]; A7970_07200 [ANT38979.1]; A7970_07160 (fragment) [ANT36727.1]
GH23 (2): A7970_17840 [ANT39124.1]; A7970_08405 [ANT36937.1]
GH23+CBM50+CBM50 (1): A7970_17020 [ANT38425.1]
GH24 (1): A7970_10160 [ANT37233.1]
GH31 (1): A7970_19215 [ANT38797.1]
GH73 (1): A7970_06920 [ANT36687.1]
GH77 (1): A7970_07195 (fragment) [ANT36733.1]
GH102 (1): A7970_16750 [ANT38381.1]
GH103 (2): A7970_08915 [ANT37016.1]; A7970_02745 [ANT35989.1]
GHnc (3): A7970_04250 [ANT36244.1]; A7970_16340 [ANT38317.1]; A7970_05090 [ANT36376.1]
GT2 (5): A7970_16905 [ANT38409.1]; A7970_04615 [ANT36301.1]; A7970_11615 [ANT37491.1]; A7970_05730 [ANT36480.1]; A7970_02135 (fragment) [ANT38901.1]
GT4 (13): A7970_13290 [ANT37784.1]; A7970_17345 [ANT38481.1]; A7970_02155 (TviE) [ANT35894.1]; A7970_15095 [ANT38092.1]; A7970_17365 [ANT38485.1]; A7970_05725 [ANT36479.1]; A7970_17355 [ANT38483.1]; A7970_05710 [ANT36476.1]; A7970_14810 [ANT38042.1]; A7970_05740 [ANT36482.1]; A7970_17795 [ANT38560.1]; A7970_17360 [ANT38484.1]; A7970_13305 [ANT37787.1]
GT9 (2): A7970_13265 [ANT37779.1]; A7970_05695 [ANT36473.1]
GT19 (1): A7970_06660 [ANT36643.1]
GT28 (1): A7970_18050 [ANT38597.1]
GT30 (1): A7970_13260 [ANT37778.1]
GT51 (4): A7970_19515 [ANT39143.1]; A7970_09065 [ANT37042.1]; A7970_14725 [ANT38028.1]; A7970_12090 [ANT37580.1]
GT104 (1): A7970_04270 [ANT36248.1]
GT107+GT107 (1): A7970_02180 (fragment) [ANT35899.1]
GT119 (2): A7970_18045 [ANT38596.1]; A7970_11825 [ANT37530.1]
GT121 (1): A7970_01300 [ANT35741.1]
CE4+GH153 (1): A7970_04610 [ANT36300.1]
CE11 (1): A7970_18080 [ANT38603.1]
CBM48+GH13 (3): A7970_07175 [ANT36729.1]; A7970_07185 [ANT36731.1]; A7970_07180 [ANT36730.1]
CBM50 (3): A7970_18575 [ANT38686.1]; A7970_14900 [ANT38058.1]; A7970_02625 [ANT35968.1]

The entry described above is Bordetella pertussis VA-UT25Sm1.